RNA biosynthesis > DNA-dependent RNA polymerase (Pol) complexes > Pol V catalytic components > subunit 2
Amborella trichopoda, MapMan bin assignment (PLAZA 5.0)

Identifier: 15.1.5.2
Parent bin: RNA biosynthesis > DNA-dependent RNA polymerase (Pol) complexes > Pol V catalytic components

Genes assigned to this bin (1):
- ATR0564G243
